Carbon fixation in photosynthetic organisms - Phormidium sp. PBR-2020
KEGG pathway phor00710
Organism: Phormidium sp. PBR-2020 (Prokaryotes > Bacteria > Cyanobacteriota > Phormidium)
The steps and any description are KEGG's general ones. This genome's genes are matched to them by orthology.
Class: Metabolism > Energy metabolism

Reductive pentose phosphate cycle (Calvin cycle) (module M00165, complete in this genome):
1. CO2 + D-Ribulose 1,5-bisphosphate => 3-Phospho-D-glycerate. D-Ribulose 1,5-bisphosphate + CO2 + H2O <=> 2 3-Phospho-D-glycerate (R00024, EC 4.1.1.39). Catalysed by ribulose-bisphosphate carboxylase large chain: JWS08_06335; ribulose-bisphosphate carboxylase small chain: JWS08_06345.
2. 3-Phospho-D-glycerate => 3-Phospho-D-glyceroyl phosphate. ATP + 3-Phospho-D-glycerate <=> ADP + 3-Phospho-D-glyceroyl phosphate (R01512, EC 2.7.2.3). Catalysed by phosphoglycerate kinase: JWS08_12810.
3. 3-Phospho-D-glyceroyl phosphate => D-Glyceraldehyde 3-phosphate. D-Glyceraldehyde 3-phosphate + Orthophosphate + NAD+ <=> 3-Phospho-D-glyceroyl phosphate + NADH + H+ (R01061, EC 1.2.1.12, 1.2.1.59). Catalysed by glyceraldehyde 3-phosphate dehydrogenase (phosphorylating): gap (JWS08_10010); glyceraldehyde-3-phosphate dehydrogenase (NAD(P)+) (phosphorylating): JWS08_01090. Alternatively: D-Glyceraldehyde 3-phosphate + Orthophosphate + NADP+ <=> 3-Phospho-D-glyceroyl phosphate + NADPH + H+ (R01063, EC 1.2.1.59). Catalysed by glyceraldehyde-3-phosphate dehydrogenase (NAD(P)+) (phosphorylating): JWS08_01090.
4. D-Glyceraldehyde 3-phosphate <=> Glycerone phosphate (R01015, EC 5.3.1.1). Catalysed by triosephosphate isomerase (TIM): tpiA (JWS08_07965).
5. D-Glyceraldehyde 3-phosphate + Glycerone phosphate => D-Fructose 1,6-bisphosphate. D-Fructose 1,6-bisphosphate <=> Glycerone phosphate + D-Glyceraldehyde 3-phosphate (R01068, EC 4.1.2.13). Catalysed by fructose-bisphosphate aldolase, class II: fba (JWS08_20340); fructose-bisphosphate aldolase, class I: JWS08_12230.
6. D-Fructose 1,6-bisphosphate => D-Fructose 6-phosphate. D-Fructose 1,6-bisphosphate + H2O <=> D-Fructose 6-phosphate + Orthophosphate (R00762, EC 3.1.3.11). Catalysed by fructose-1,6-bisphosphatase I: fbp (JWS08_15970); fructose-1,6-bisphosphatase II / sedoheptulose-1,7-bisphosphatase: glpX (JWS08_19045).
7. D-Fructose 6-phosphate + D-Glyceraldehyde 3-phosphate <=> D-Erythrose 4-phosphate + D-Xylulose 5-phosphate (R01067, EC 2.2.1.1). Catalysed by transketolase: tkt (JWS08_14155).
8. D-Erythrose 4-phosphate + Glycerone phosphate => Sedoheptulose 1,7-bisphosphate. Sedoheptulose 1,7-bisphosphate <=> Glycerone phosphate + D-Erythrose 4-phosphate (R01829, EC 4.1.2.13). Catalysed by fructose-bisphosphate aldolase, class II: fba; fructose-bisphosphate aldolase, class I: JWS08_12230.
9. From the product of step 7: D-Erythrose 4-phosphate + D-Fructose 6-phosphate => Sedoheptulose 7-phosphate + D-Glyceraldehyde 3-phosphate. Sedoheptulose 7-phosphate + D-Glyceraldehyde 3-phosphate <=> D-Erythrose 4-phosphate + D-Fructose 6-phosphate (R08575, EC 2.2.1.2). Catalysed by transaldolase: tal (JWS08_17255).
10. From the product of step 8: Sedoheptulose 1,7-bisphosphate => Sedoheptulose 7-phosphate. Sedoheptulose 1,7-bisphosphate + H2O <=> Sedoheptulose 7-phosphate + Orthophosphate (R01845, EC 3.1.3.11, 3.1.3.37). Catalysed by fructose-1,6-bisphosphatase II / sedoheptulose-1,7-bisphosphatase: glpX.
11. Sedoheptulose 7-phosphate + D-Glyceraldehyde 3-phosphate <=> D-Ribose 5-phosphate + D-Xylulose 5-phosphate (R01641, EC 2.2.1.1). Catalysed by transketolase: tkt.
12. D-Ribose 5-phosphate <=> D-Ribulose 5-phosphate (R01056, EC 5.3.1.6). Catalysed by ribose 5-phosphate isomerase A: rpiA (JWS08_01605).
13. From the product of step 11: D-Xylulose 5-phosphate => D-Ribulose 5-phosphate. D-Ribulose 5-phosphate <=> D-Xylulose 5-phosphate (R01529, EC 5.1.3.1). Catalysed by ribulose-phosphate 3-epimerase: JWS08_16395.
14. D-Ribulose 5-phosphate => D-Ribulose 1,5-bisphosphate. ATP + D-Ribulose 5-phosphate <=> ADP + D-Ribulose 1,5-bisphosphate (R01523, EC 2.7.1.19). Catalysed by phosphoribulokinase: JWS08_02770.

CAM (Crassulacean acid metabolism), dark (module M00168, complete in this genome):
1. Phosphoenolpyruvate + CO2 => Oxaloacetate. Orthophosphate + Oxaloacetate <=> H2O + Phosphoenolpyruvate + CO2 (R00345, EC 4.1.1.31). Catalysed by phosphoenolpyruvate carboxylase: ppc (JWS08_11555).
2. Oxaloacetate => (S)-Malate. (S)-Malate + NAD+ <=> Oxaloacetate + NADH + H+ (R00342, EC 1.1.1.37). Catalysed by malate dehydrogenase: mdh (JWS08_02200).

Modules complete in this genome:
  CAM (Crassulacean acid metabolism), dark (M00168)
  Reductive pentose phosphate cycle (Calvin cycle) (M00165)
